Pathway: Quorum sensing - Cellulophaga lytica HI1
KEGG pathway clh02024
Organism: Cellulophaga lytica HI1 (Prokaryotes > Bacteria > Bacteroidota > Cellulophaga)
Projected from a reference pathway through KEGG orthologs, so not all of it need apply to this organism.
Class: Cellular Processes > Cellular community - prokaryotes

Genes:
  IX49_02460: anthranilate synthase [K01657; EC 4.1.3.27]
  IX49_02465: anthranilate synthase subunit II [K01658; EC 4.1.3.27]
  IX49_00095: hypothetical protein [K20276]
  IX49_00860: Two component regulator three Y domain-containing protein [K20276]
  IX49_15625: hypothetical protein [K20276]
  IX49_12195: hypothetical protein [K20276]
  IX49_12790: AMP-dependent synthetase [K01897; EC 6.2.1.3]
  IX49_11065: Crp/Fnr family transcriptional regulator [K10914]
  IX49_16685: riboflavin biosynthesis protein RibD [K11752; EC 3.5.4.26, 1.1.1.193]
  IX49_11725: membrane protein [K18139]
  IX49_07910: RND transporter [K18139]
  IX49_14245: thiol-activated cytolysin [K11031]
  IX49_00765: membrane protein [K03217]
  IX49_11455: preprotein translocase subunit SecD [K12257]
  IX49_02365: preprotein translocase subunit SecE [K03073]
  IX49_03640: preprotein translocase subunit SecG [K03075]
  IX49_10770: preprotein translocase subunit SecY [K03076]
  IX49_00295: preprotein translocase [K03210]
  secA (IX49_16915): preprotein translocase subunit SecA [K03070; EC 7.4.2.8]
  IX49_02100: cell division protein FtsY [K03110]
  IX49_10860: signal recognition particle [K03106; EC 3.6.5.4]
